MapMan bin: Protein modification > hydroxylation
Species: Vaccinium macrocarpon
Database: MapMan bin assignment (PLAZA 5.0)
Identifier: 18.9
Parent bin: Protein modification
Child terms with annotated genes: Protein modification > hydroxylation > prolyl hydroxylase (10)

Protein modification > hydroxylation > prolyl hydroxylase (10):
- vmacro00567
- vmacro18440
- vmacro01977
- vmacro08231
- vmacro15283
- vmacro18216
- vmacro04377
- vmacro20495
- vmacro06660
- vmacro05776
